# RNA processing > organelle machinery > ribonuclease activities > exo-/endoribonuclease (RNase J)

Organism: Petunia axillaris
Source: MapMan bin assignment (PLAZA 5.0)

Genes assigned to this bin (2):
- Peaxi162Scf00536g00312
- Peaxi162Scf00089g00522

Identifier: 16.11.1.4
Parent bin: RNA processing > organelle machinery > ribonuclease activities
